Organism: Cucumis sativus
Source: PlantRegMap
Method: promoter scan with the factor's binding motif, no further support

Genes with the motif in their promoter (636):
Cucsa.182140 Cucsa.031320 Cucsa.162850 Cucsa.006240 Cucsa.165090 Cucsa.239400 Cucsa.092480 Cucsa.201710 Cucsa.179900 Cucsa.302180 Cucsa.205760 Cucsa.127420 Cucsa.014080 Cucsa.388310 Cucsa.256250 Cucsa.178910 Cucsa.077160 Cucsa.364640 Cucsa.157130 Cucsa.322120 Cucsa.058890 Cucsa.207700 Cucsa.161480 Cucsa.112220 Cucsa.135250
Cucsa.240460 Cucsa.196960 Cucsa.321440 Cucsa.285170 Cucsa.167130 Cucsa.006300 Cucsa.341390 Cucsa.259240 Cucsa.031700 Cucsa.066190 Cucsa.385710 Cucsa.387810 Cucsa.112720 Cucsa.305140 Cucsa.385030 Cucsa.148360 Cucsa.242850 Cucsa.197630 Cucsa.236620 Cucsa.395880 Cucsa.019890 Cucsa.340930 Cucsa.355790 Cucsa.148070 Cucsa.125360
Cucsa.012610 Cucsa.234290 Cucsa.185380 Cucsa.018410 Cucsa.062530 Cucsa.178800 Cucsa.045020 Cucsa.090030 Cucsa.159920 Cucsa.289080 Cucsa.284560 Cucsa.136360 Cucsa.391650 Cucsa.065300 Cucsa.100440 Cucsa.260380 Cucsa.120240 Cucsa.362170 Cucsa.095440 Cucsa.163290 Cucsa.004580 Cucsa.363630 Cucsa.088110 Cucsa.148370 Cucsa.259750
Cucsa.047810 Cucsa.192290 Cucsa.322030 Cucsa.312450 Cucsa.011560 Cucsa.091460 Cucsa.160170 Cucsa.338600 Cucsa.046810 Cucsa.258090 Cucsa.043240 Cucsa.313400 Cucsa.129640 Cucsa.048730 Cucsa.042630 Cucsa.108700 Cucsa.180050 Cucsa.256350 Cucsa.153240 Cucsa.161510 Cucsa.200340 Cucsa.121730 Cucsa.119890 Cucsa.386730 Cucsa.369230
Cucsa.259140 Cucsa.179720 Cucsa.032390 Cucsa.218070 Cucsa.175900 Cucsa.143320 Cucsa.129400 Cucsa.176030 Cucsa.094170 Cucsa.196480 Cucsa.152870 Cucsa.042140 Cucsa.000250 Cucsa.218320 Cucsa.048190 Cucsa.031910 Cucsa.213240 Cucsa.042000 Cucsa.398150 Cucsa.219690 Cucsa.058530 Cucsa.068360 Cucsa.184350 Cucsa.364670 Cucsa.090060
Cucsa.258050 Cucsa.165080 Cucsa.100280 Cucsa.099350 Cucsa.044880 Cucsa.103660 Cucsa.284790 Cucsa.341000 Cucsa.118870 Cucsa.285370 Cucsa.391970 Cucsa.181750 Cucsa.291770 Cucsa.357670 Cucsa.181030 Cucsa.079020 Cucsa.075390 Cucsa.125760 Cucsa.364470 Cucsa.342180 Cucsa.192690 Cucsa.088610 Cucsa.322200 Cucsa.302310 Cucsa.195010
Cucsa.087800 Cucsa.283820 Cucsa.123660 Cucsa.123260 Cucsa.273530 Cucsa.219180 Cucsa.205350 Cucsa.065700 Cucsa.258340 Cucsa.106660 Cucsa.332380 Cucsa.207620 Cucsa.340250 Cucsa.054220 Cucsa.217990 Cucsa.152990 Cucsa.160300 Cucsa.202320 Cucsa.201310 Cucsa.355610 Cucsa.253430 Cucsa.247050 Cucsa.049990 Cucsa.075420 Cucsa.124120
Cucsa.047010 Cucsa.093860 Cucsa.078240 Cucsa.133000 Cucsa.119060 Cucsa.049560 Cucsa.104600 Cucsa.200400 Cucsa.019330 Cucsa.114190 Cucsa.113240 Cucsa.048430 Cucsa.184410 Cucsa.114240 Cucsa.391700 Cucsa.304220 Cucsa.268950 Cucsa.284000 Cucsa.142800 Cucsa.140700 Cucsa.242660 Cucsa.087790 Cucsa.308080 Cucsa.388570 Cucsa.299650
Cucsa.044270 Cucsa.089340 Cucsa.097090 Cucsa.252430 Cucsa.044180 Cucsa.177140 Cucsa.103580 Cucsa.332010 Cucsa.129730 Cucsa.166740 Cucsa.310430 Cucsa.365570 Cucsa.359730 Cucsa.090730 Cucsa.200240 Cucsa.043720 Cucsa.151750 Cucsa.280730 Cucsa.311250 Cucsa.003860 Cucsa.075820 Cucsa.299640 Cucsa.395990 Cucsa.101870 Cucsa.311210
Cucsa.096890 Cucsa.176550 Cucsa.185830 Cucsa.012760 Cucsa.117210 Cucsa.352240 Cucsa.307080 Cucsa.394410 Cucsa.059160 Cucsa.362380 Cucsa.192210 Cucsa.125420 Cucsa.303360 Cucsa.084350 Cucsa.379740 Cucsa.042390 Cucsa.033640 Cucsa.143170 Cucsa.310520 Cucsa.055310 Cucsa.363680 Cucsa.219410 Cucsa.034400 Cucsa.121410 Cucsa.359910
Cucsa.047720.1 Cucsa.322290 Cucsa.340340 Cucsa.308680 Cucsa.162750 Cucsa.066290 Cucsa.275660 Cucsa.378490 Cucsa.123040 Cucsa.112210 Cucsa.357480 Cucsa.283050 Cucsa.031530 Cucsa.077190 Cucsa.135240 Cucsa.174580 Cucsa.092100 Cucsa.394050 Cucsa.241980 Cucsa.286510 Cucsa.213610 Cucsa.184320 Cucsa.337040 Cucsa.106710 Cucsa.313420
Cucsa.019230 Cucsa.140630 Cucsa.179680 Cucsa.362770 Cucsa.339890 Cucsa.068480 Cucsa.161870 Cucsa.301710 Cucsa.041940 Cucsa.395900 Cucsa.114840 Cucsa.072970 Cucsa.149500 Cucsa.341790 Cucsa.032080 Cucsa.226880 Cucsa.119570 Cucsa.362240 Cucsa.395060 Cucsa.195120 Cucsa.048550 Cucsa.178370 Cucsa.353110 Cucsa.084790 Cucsa.244700
Cucsa.219270 Cucsa.058380 Cucsa.065500 Cucsa.089890 Cucsa.346710 Cucsa.126980 Cucsa.165970 Cucsa.075380 Cucsa.161170 Cucsa.132950 Cucsa.394620 Cucsa.159910 Cucsa.235730 Cucsa.095200 Cucsa.175830 Cucsa.051400 Cucsa.178740 Cucsa.321250 Cucsa.032870 Cucsa.147590 Cucsa.044770 Cucsa.280860 Cucsa.378410 Cucsa.111680 Cucsa.304010
Cucsa.375300 Cucsa.119680 Cucsa.398340 Cucsa.362750 Cucsa.205710 Cucsa.251980 Cucsa.240850 Cucsa.359050 Cucsa.161840 Cucsa.083940 Cucsa.316120 Cucsa.394110 Cucsa.012820 Cucsa.260240 Cucsa.313440 Cucsa.196210 Cucsa.374270 Cucsa.277190 Cucsa.088200 Cucsa.275280 Cucsa.252970 Cucsa.150060 Cucsa.181010 Cucsa.285550 Cucsa.054090
Cucsa.362070 Cucsa.328110 Cucsa.372050 Cucsa.252940 Cucsa.308380 Cucsa.018090 Cucsa.101150 Cucsa.320670 Cucsa.247530 Cucsa.118670 Cucsa.066300 Cucsa.251630 Cucsa.231590 Cucsa.129740 Cucsa.026620 Cucsa.059020 Cucsa.284100 Cucsa.340180 Cucsa.259890 Cucsa.149350 Cucsa.155220 Cucsa.359420 Cucsa.044400 Cucsa.140330 Cucsa.299400
Cucsa.172160 Cucsa.142110 Cucsa.129630 Cucsa.284430 Cucsa.162030 Cucsa.284040 Cucsa.053570 Cucsa.197560 Cucsa.285200 Cucsa.090160 Cucsa.205650 Cucsa.252580 Cucsa.359920 Cucsa.090240 Cucsa.029920 Cucsa.364120 Cucsa.078210 Cucsa.150330 Cucsa.318520 Cucsa.249410 Cucsa.395480 Cucsa.320790 Cucsa.395380 Cucsa.093840 Cucsa.167250
Cucsa.385080 Cucsa.313090 Cucsa.077180 Cucsa.124230 Cucsa.097020 Cucsa.170070 Cucsa.074820 Cucsa.104590 Cucsa.090860 Cucsa.219980 Cucsa.340430 Cucsa.041280 Cucsa.126750 Cucsa.126900 Cucsa.097270 Cucsa.101280 Cucsa.311060 Cucsa.323300 Cucsa.145100 Cucsa.058650 Cucsa.074370 Cucsa.169290 Cucsa.281460 Cucsa.076200 Cucsa.157140
Cucsa.099800 Cucsa.130260 Cucsa.361050 Cucsa.341800 Cucsa.148240 Cucsa.372110 Cucsa.192090 Cucsa.242840 Cucsa.338620 Cucsa.105720 Cucsa.163790 Cucsa.095000 Cucsa.147570 Cucsa.113410 Cucsa.266170 Cucsa.284260 Cucsa.306910 Cucsa.166280 Cucsa.161780 Cucsa.085680 Cucsa.282880 Cucsa.368500 Cucsa.137400 Cucsa.296100 Cucsa.395770
Cucsa.149830 Cucsa.256130 Cucsa.271290 Cucsa.303720 Cucsa.385000 Cucsa.034350 Cucsa.229220 Cucsa.305160 Cucsa.394330 Cucsa.033030 Cucsa.240390 Cucsa.368520 Cucsa.259440 Cucsa.312460 Cucsa.258150 Cucsa.320580 Cucsa.348670 Cucsa.252660 Cucsa.316900 Cucsa.138690 Cucsa.259920 Cucsa.011260 Cucsa.340120 Cucsa.142100 Cucsa.074210
Cucsa.124820 Cucsa.000690 Cucsa.220370 Cucsa.363380 Cucsa.052650 Cucsa.077390 Cucsa.194100 Cucsa.041880 Cucsa.036090 Cucsa.012160 Cucsa.174130 Cucsa.098530 Cucsa.066340 Cucsa.201780 Cucsa.165290 Cucsa.374120 Cucsa.115570 Cucsa.132700 Cucsa.160700 Cucsa.189350 Cucsa.321160 Cucsa.118580 Cucsa.312320 Cucsa.065440 Cucsa.196910
Cucsa.045260 Cucsa.219010 Cucsa.047980 Cucsa.179240 Cucsa.074670 Cucsa.038520 Cucsa.279030 Cucsa.251040 Cucsa.059660 Cucsa.302240 Cucsa.275390 Cucsa.334310 Cucsa.105580 Cucsa.054070 Cucsa.058150 Cucsa.387980 Cucsa.111910 Cucsa.108740 Cucsa.257990 Cucsa.258030 Cucsa.312170 Cucsa.011890 Cucsa.288890 Cucsa.027340 Cucsa.123310
Cucsa.095050 Cucsa.319660 Cucsa.178790 Cucsa.193350 Cucsa.109440 Cucsa.201130 Cucsa.135280 Cucsa.142830 Cucsa.280820 Cucsa.122210 Cucsa.283230 Cucsa.165130 Cucsa.252720 Cucsa.132720 Cucsa.307090 Cucsa.025420 Cucsa.173540 Cucsa.174430 Cucsa.238190 Cucsa.176020 Cucsa.242760 Cucsa.046650 Cucsa.130160 Cucsa.378520 Cucsa.302650
Cucsa.101480 Cucsa.275670 Cucsa.134880 Cucsa.095240 Cucsa.175910 Cucsa.342820 Cucsa.006180 Cucsa.292750 Cucsa.341550 Cucsa.360230 Cucsa.253800 Cucsa.342580 Cucsa.352930 Cucsa.272270 Cucsa.170030 Cucsa.157300 Cucsa.114360 Cucsa.349400 Cucsa.397340 Cucsa.199980 Cucsa.054670 Cucsa.189380 Cucsa.338350 Cucsa.199850 Cucsa.281590
Cucsa.172960 Cucsa.002660 Cucsa.089480 Cucsa.038530 Cucsa.048790 Cucsa.257530 Cucsa.394150 Cucsa.364560 Cucsa.275210 Cucsa.380600 Cucsa.141550 Cucsa.312590 Cucsa.002560 Cucsa.366720 Cucsa.166410 Cucsa.366830 Cucsa.384850 Cucsa.042720 Cucsa.241990 Cucsa.341020 Cucsa.059110 Cucsa.042120 Cucsa.100220 Cucsa.340780 Cucsa.109720
Cucsa.076360 Cucsa.272340 Cucsa.002610 Cucsa.136450 Cucsa.029570 Cucsa.115190 Cucsa.389830 Cucsa.379610 Cucsa.041960 Cucsa.042620 Cucsa.275500 Cucsa.256990 Cucsa.360930 Cucsa.326650 Cucsa.137450 Cucsa.251910 Cucsa.091350 Cucsa.279710 Cucsa.011290 Cucsa.337950 Cucsa.113950 Cucsa.236610 Cucsa.340960 Cucsa.307280 Cucsa.149240
Cucsa.124550 Cucsa.283070 Cucsa.128220 Cucsa.038770 Cucsa.365130 Cucsa.278220 Cucsa.002990 Cucsa.282660 Cucsa.186160 Cucsa.364230 Cucsa.142490

Regulon: Cucsa.341140 targets
